RNA polymerase - Corynebacterium belfantii
KEGG pathway cbel03020
Organism: Corynebacterium belfantii (Prokaryotes > Bacteria > Actinomycetota > Corynebacterium)
Derived from the reference map by orthology, which does not show that the pathway is active here.
Class: Genetic Information Processing > Transcription

[Genes]
  ABMV07_02220: DNA-directed RNA polymerase subunit beta [K03043; EC 2.7.7.6]
  ABMV07_02225: DNA-directed RNA polymerase subunit beta' [K03046; EC 2.7.7.6]
  ABMV07_02760: DNA-directed RNA polymerase subunit alpha [K03040; EC 2.7.7.6]
  rpoZ (ABMV07_07410): (GenBank) DNA-directed RNA polymerase subunit omega [K03060; EC 2.7.7.6]
